# Alcoholic liver disease - Ursus maritimus (polar bear)
KEGG pathway umr04936
Organism: Ursus maritimus (polar bear) (Eukaryotes > Animals > Mammals > Carnivora)
The steps and any description are KEGG's general ones. This genome's genes are matched to them by orthology.
Class: Human Diseases > Endocrine and metabolic disease

## Interactions and regulation (reference wiring, genes placed by orthology)
  Key: -> activation, -| inhibition, => induced expression, =| repressed expression, --- binding, -+- dissociation, ..> indirect effect, -/- lost interaction, ... state change.
  C2 -> C3
  C3 -> C3AR1
  C3AR1 -> NFKB1/RELA (indirect effect)
  NFKB1/RELA -/- NFKBIA
  NFKB1/RELA => TNF; IL1B; IL6; IL12A/IL12B; CXCL8
  C4A -> C3
  C5 -> C5AR1
  C5AR1 -> NFKB1/RELA (indirect effect)
  CD14 -> TLR4
  TLR4 -> the complex of MYD88 + TIRAP
  Ethanol -> 103666575 [C1QA]
  Ethanol -> IL17A (indirect effect)
  IL17A -> the complex of IL17RA + IL17RC
  the complex of IL17RA + IL17RC -> NFKBIA (indirect effect)
  the complex of LY96 + TLR4 -> TICAM1
  TICAM1 -> the complex of TRAF3 + TRAF6
  MYD88 -> the complex of IRAK1 + IRAK4
  the complex of IRAK1 + IRAK4 -> TRAF6
  TRAF6 -> the complex of MAP3K7 + TAB1 + TAB2
  the complex of MAP3K7 + TAB1 + TAB2 -> CHUK/IKBKB/IKBKG (phosphorylation)
  CHUK/IKBKB/IKBKG phosphorylates NFKBIA
  TRAF3 -> the complex of TBK1 + IKBKE
  the complex of TBK1 + IKBKE -> IRF3 (phosphorylation)
  IRF3 => 103662147 [IFNA] group (103662147 [IFNA], 103662148 [IFNA], 103662149 [IFNA], 103666985 [IFNA], 103680385 [IFNA], 103680386 [IFNA], 121103043 [IFNA]); IFNB1
  NFKB1/RELA => 103665312 [CXCL1_2_3]/103665390 [CXCL1_2_3]
  FASLG -> FAS
  FAS -> FADD
  FADD -> CASP8
  CASP8 -> CASP3
  TNF -> TNFRSF1A
  TNFRSF1A -> the complex of FADD + TRADD; the complex of RIPK1 + TRADD
  TNFRSF1A -> SREBF1 (indirect effect)
  the complex of FADD + TRADD -> CASP8
  the complex of RIPK1 + TRADD -> the complex of MAP3K7 + TAB3 + TAB2
  the complex of MAP3K7 + TAB3 + TAB2 -> CHUK/IKBKB/IKBKG (phosphorylation)
  SREBF1 -> SREBF1 (indirect effect)
  SREBF1 => FASN; ACACA; SCD5/SCD; LPIN2/LPIN1/LPIN3
  TRA2A/TRA2B -> LPIN2/LPIN1/LPIN3
  LPIN2/LPIN1/LPIN3 -> the complex of PPARA + PPARGC1A
  LPIN2/LPIN1/LPIN3 -| SREBF1
  the complex of PPARA + PPARGC1A => CPT1A; ACADVL; ACADM; ACOX1/ACOX3; FABP1
  ADIPOQ -> ADIPOR1/ADIPOR2
  ADIPOR1/ADIPOR2 -> Calcium cation (indirect effect)
  Calcium cation -> CAMKK2
  CAMKK2 -> PRKAA1 group (PRKAA1, PRKAA2, PRKAB1, PRKAB2, PRKAG2, PRKAG3, PRKAG1) (phosphorylation)
  PRKAA1 group -> PPARGC1A; MLYCD (phosphorylation)
  PRKAA1 group -| ACACB; ACACA (phosphorylation)
  PRKAA1 group -> NAD+
  PRKAA1 group -| SREBF1 (indirect effect)
  NAD+ -> SIRT1
  Ethanol -| ADIPOR1/ADIPOR2; PRKAA1 group (indirect effect)
  Ethanol -> NOX4
  NOX4 -> Reactive oxygen species
  Reactive oxygen species -| AKT2/AKT3/AKT1
  Reactive oxygen species -> MAP3K5; MAP2K3/MAP2K6; MAP3K14
  MAP3K5 -> MAP2K4/MAP2K7
  MAP2K4/MAP2K7 -> MAPK8/MAPK10/MAPK9 (phosphorylation)
  AKT2/AKT3/AKT1 -> CTNNB1 (phosphorylation)
  AKT2/AKT3/AKT1 -| GSK3B (phosphorylation)
  GSK3B -| CTNNB1 (phosphorylation)
  CTNNB1 -> TCF7 group (TCF7, TCF7L1, TCF7L2, LEF1)
  TCF7 group => CCND1
  MAP2K3/MAP2K6 -> MAPK14 group (MAPK14, MAPK13, MAPK11, MAPK12)
  MAP3K14 -> CHUK/IKBKB/IKBKG
  NFKBIA -/- RELA/NFKB1
  Acetaldehyde -| PRKAA1 group (indirect effect)
  Malonyl-CoA -| CPT1A/CPT1B/CPT1C
  Reactive oxygen species -| PRKAA1 group (indirect effect)

## Genes
  ADH5 (103677920): alcohol dehydrogenase class-3 [K00121; EC 1.1.1.284, 1.1.1.1]
  ALDH16A1 (103657124): aldehyde dehydrogenase family 16 member A1 [K00128; EC 1.2.1.3]
  ALDH3A2 (103658508): aldehyde dehydrogenase family 3 member A2 isoform X1 [K00128; EC 1.2.1.3]
  ALDH2 (103661184): aldehyde dehydrogenase, mitochondrial [K00128; EC 1.2.1.3]
  ALDH1B1 (103678491): LOW QUALITY PROTEIN: aldehyde dehydrogenase X, mitochondrial [K00128; EC 1.2.1.3]
  ALDH9A1 (103658223): 4-trimethylaminobutyraldehyde dehydrogenase [K00149; EC 1.2.1.47, 1.2.1.3]
  ACOX1 (103665753): peroxisomal acyl-coenzyme A oxidase 1 isoform X1 [K00232; EC 1.3.3.6]
  ACOX3 (103676728): peroxisomal acyl-coenzyme A oxidase 3 [K00232; EC 1.3.3.6]
  ACADM (103662999): medium-chain specific acyl-CoA dehydrogenase, mitochondrial [K00249; EC 1.3.8.7]
  SCD5 (103665419): stearoyl-CoA desaturase 5 [K00507; EC 1.14.19.1]
  SCD (103677054): stearoyl-CoA desaturase [K00507; EC 1.14.19.1]
  FASN (103666012): fatty acid synthase [K00665; EC 2.3.1.85]
  C2 (103682287): complement C2 [K01332; EC 3.4.21.43]
  MLYCD (103662101): malonyl-CoA decarboxylase, mitochondrial [K01578; EC 4.1.1.9]
  ACACB (103678344): LOW QUALITY PROTEIN: acetyl-CoA carboxylase 2 [K01946; EC 6.4.1.2, 6.3.4.14, 2.1.3.15]
  CTNNB1 (103680384): catenin beta-1 [K02105]
  CASP3 (103680991): caspase-3 isoform X1 [K02187; EC 3.4.22.56]
  FADD (103671072): FAS-associated death domain protein [K02373]
  NFKB1 (103677947): nuclear factor NF-kappa-B p105 subunit isoform X1 [K02580]
  TCF7 (103663815): transcription factor 7 isoform X1 [K02620]
  RIPK1 (103664964): receptor-interacting serine/threonine-protein kinase 1 [K02861; EC 2.7.11.1]
  GSK3B (103678785): glycogen synthase kinase-3 beta isoform X2 [K03083; EC 2.7.11.26]
  TNF (103682322): tumor necrosis factor [K03156]
  TNFRSF1A (103656234): tumor necrosis factor receptor superfamily member 1A isoform X1 [K03158]
  TRADD (103673673): tumor necrosis factor receptor type 1-associated DEATH domain protein isoform X1 [K03171]
  TRAF3 (103656774): TNF receptor-associated factor 3 isoform X1 [K03174]
  TRAF6 (103659308): TNF receptor-associated factor 6 [K03175; EC 2.3.2.27]
  103666575: complement C1q subcomponent subunit A-like [K03986]
  C4A (103682335): complement C4-A isoform X1 [K03989]
  C3 (103681871): complement C3 [K03990]
  C5 (103670372): complement C5 [K03994]
  C3AR1 (103656162): C3a anaphylatoxin chemotactic receptor [K04009]
  C5AR1 (103657079): C5a anaphylatoxin chemotactic receptor 1 [K04010]
  FASLG (103668115): tumor necrosis factor ligand superfamily member 6 [K04389]
  FAS (103661934): tumor necrosis factor receptor superfamily member 6 [K04390]
  CD14 (103663749): monocyte differentiation antigen CD14 isoform X1 [K04391]
  CASP8 (103659742): caspase-8 isoform X1 [K04398; EC 3.4.22.61]
  TAB1 (103676518): TGF-beta-activated kinase 1 and MAP3K7-binding protein 1 [K04403]
  TAB2 (103666926): TGF-beta-activated kinase 1 and MAP3K7-binding protein 2 [K04404]
  MAP3K5 (103663496): mitogen-activated protein kinase kinase kinase 5 isoform X2 [K04426; EC 2.7.11.25]
  MAP3K7 (103660092): mitogen-activated protein kinase kinase kinase 7 isoform X1 [K04427; EC 2.7.11.25]
  MAP2K4 (103660510): dual specificity mitogen-activated protein kinase kinase 4 [K04430; EC 2.7.12.2]
  MAP2K7 (103681888): LOW QUALITY PROTEIN: dual specificity mitogen-activated protein kinase kinase 7 [K04431; EC 2.7.12.2]
  MAP2K3 (103658475): dual specificity mitogen-activated protein kinase kinase 3 [K04432; EC 2.7.12.2]
  MAP2K6 (103665687): dual specificity mitogen-activated protein kinase kinase 6 [K04433; EC 2.7.12.2]
  MAPK8 (103667893): mitogen-activated protein kinase 8 isoform X1 [K04440; EC 2.7.11.24]
  MAPK10 (103676947): mitogen-activated protein kinase 10 isoform X1 [K04440; EC 2.7.11.24]
  MAPK9 (103679990): mitogen-activated protein kinase 9 isoform X1 [K04440; EC 2.7.11.24]
  MAPK14 (103665451): mitogen-activated protein kinase 14 isoform X1 [K04441; EC 2.7.11.24]
  MAPK13 (103665538): mitogen-activated protein kinase 13 [K04441; EC 2.7.11.24]
  MAPK11 (103674004): mitogen-activated protein kinase 11 [K04441; EC 2.7.11.24]
  MAPK12 (103674115): mitogen-activated protein kinase 12 [K04441; EC 2.7.11.24]
  AKT2 (103661038): RAC-beta serine/threonine-protein kinase isoform X1 [K04456; EC 2.7.11.1]
  AKT3 (103666688): RAC-gamma serine/threonine-protein kinase isoform X1 [K04456; EC 2.7.11.1]
  AKT1 (103676878): RAC-alpha serine/threonine-protein kinase [K04456; EC 2.7.11.1]
  MAP3K14 (103665883): mitogen-activated protein kinase kinase kinase 14 isoform X1 [K04466; EC 2.7.11.25]
  CHUK (103658916): inhibitor of nuclear factor kappa-B kinase subunit alpha [K04467; EC 2.7.11.10]
  TCF7L1 (103671448): transcription factor 7-like 1 isoform X1 [K04490]
  TCF7L2 (103657263): transcription factor 7-like 2 isoform X1 [K04491]
  LEF1 (103661728): lymphoid enhancer-binding factor 1 isoform X1 [K04492]
  CCND1 (103671139): G1/S-specific cyclin-D1 [K04503]
  IL1B (103671495): interleukin-1 beta isoform X2 [K04519]
  MYD88 (103680724): myeloid differentiation primary response protein MyD88 isoform X1 [K04729]
  IRAK1 (103679690): interleukin-1 receptor-associated kinase 1 [K04730; EC 2.7.11.1]
  IRAK4 (103675405): interleukin-1 receptor-associated kinase 4 isoform X1 [K04733; EC 2.7.11.1]
  NFKBIA (103666055): NF-kappa-B inhibitor alpha [K04734]
  RELA (103679584): transcription factor p65 [K04735]
  IL17RA (103675703): interleukin-17 receptor A [K05164]
  IL17RC (103669567): interleukin-17 receptor C isoform X2 [K05166]
  103669764: lipopolysaccharide-binding protein [K05399]
  LBP (103669766): lipopolysaccharide-binding protein [K05399]
  LY96 (103681265): lymphocyte antigen 96 [K05400]
  TIRAP (103660655): toll-interleukin 1 receptor (TIR) domain-containing adaptor protein [K05403]
  IL6 (103658871): interleukin-6 [K05405]
  IL12A (103681335): interleukin-12 subunit alpha [K05406]
  TBK1 (103656833): serine/threonine-protein kinase TBK1 isoform X1 [K05410; EC 2.7.11.10]
  IRF3 (103657131): interferon regulatory factor 3 [K05411]
  103662147: interferon alpha [K05414]
  103662148: interferon alpha [K05414]
  103662149: interferon alpha [K05414]
  103666985: interferon alpha [K05414]
  103680385: interferon alpha [K05414]
  103680386: interferon alpha [K05414]
  121103043: interferon alpha [K05414]
  IFNB1 (103662150): interferon beta [K05415]
  IL12B (103664531): interleukin-12 subunit beta isoform X1 [K05425]
  IL17A (103664129): interleukin-17A [K05489]
  103665312: C-X-C motif chemokine 1/2/3 [K05505]
  103665390: C-X-C motif chemokine 1/2/3 [K05505]
  TICAM1 (103681847): TIR domain-containing adapter molecule 1 [K05842]
  SREBF1 (103658535): sterol regulatory element-binding protein 1 isoform X1 [K07197]
  PRKAA1 (103664677): 5'-AMP-activated protein kinase catalytic subunit alpha-1 isoform X1 [K07198; EC 2.7.11.31]
  PRKAA2 (103670673): 5'-AMP-activated protein kinase catalytic subunit alpha-2 isoform X1 [K07198; EC 2.7.11.31]
  PRKAB1 (103678332): 5'-AMP-activated protein kinase subunit beta-1 isoform X2 [K07199]
  PRKAB2 (103678391): 5'-AMP-activated protein kinase subunit beta-2 isoform X2 [K07199]
  PRKAG2 (103660987): 5'-AMP-activated protein kinase subunit gamma-2 isoform X1 [K07200]
  PRKAG3 (103662753): 5'-AMP-activated protein kinase subunit gamma-3 [K07200]
  PRKAG1 (103675453): 5'-AMP-activated protein kinase subunit gamma-1 isoform X1 [K07200]
  FOXO1 (103677704): forkhead box protein O1 [K07201]
  PPARGC1A (103658371): peroxisome proliferator-activated receptor gamma coactivator 1-alpha [K07202]
  IKBKB (103677059): inhibitor of nuclear factor kappa-B kinase subunit beta [K07209; EC 2.7.11.10]
  IKBKG (103679680): NF-kappa-B essential modulator isoform X1 [K07210]
  IKBKE (103671004): inhibitor of nuclear factor kappa-B kinase subunit epsilon isoform X1 [K07211; EC 2.7.11.10]
  PPARA (103674025): peroxisome proliferator-activated receptor alpha isoform X1 [K07294]
  ADIPOQ (103676047): adiponectin [K07296]
  ADIPOR1 (103657725): adiponectin receptor protein 1 [K07297]
  ADIPOR2 (103675708): adiponectin receptor protein 2 isoform X1 [K07297]
  CAMKK2 (103661273): calcium/calmodulin-dependent protein kinase kinase 2 isoform X1 [K07359; EC 2.7.11.17]
  103658635: cytochrome P450 family 2 subfamily E1 [K07415; EC 1.14.14.-]
  FABP1 (103671477): fatty acid-binding protein 1, liver [K08750]
  CPT1A (103679534): carnitine O-palmitoyltransferase 1, liver isoform isoform X1 [K08765; EC 2.3.1.21]
  FOXO3 (103675835): forkhead box protein O3 [K09408]
  ACADVL (103660348): very long-chain specific acyl-CoA dehydrogenase, mitochondrial [K09479; EC 1.3.8.9]
  CXCL8 (103665307): interleukin-8 [K10030]
  TLR4 (103670382): toll-like receptor 4 [K10160]
  ACACA (103667312): acetyl-CoA carboxylase 1 isoform X1 [K11262; EC 6.4.1.2, 6.3.4.14, 2.1.3.15]
  SIRT1 (103667762): NAD-dependent protein deacetylase sirtuin-1 isoform X2 [K11411; EC 2.3.1.286]
  TAB3 (103668292): TGF-beta-activated kinase 1 and MAP3K7-binding protein 3 isoform X1 [K12793]
  TRA2A (103658883): transformer-2 protein homolog alpha isoform X1 [K12897]
  TRA2B (103676062): transformer-2 protein homolog beta [K12897]
  103677925: alcohol dehydrogenase E chain [K13951; EC 1.1.1.1]
  103677923: alcohol dehydrogenase 6 [K13952; EC 1.1.1.1]
  ADH4 (103677922): all-trans-retinol dehydrogenase [NAD(+)] ADH4 [K13980; EC 1.1.1.1]
  ALDH7A1 (103670577): alpha-aminoadipic semialdehyde dehydrogenase [K14085; EC 1.2.1.31, 1.2.1.8, 1.2.1.3]
  LPIN2 (103662669): phosphatidate phosphatase LPIN2 isoform X1 [K15728; EC 3.1.3.4]
  LPIN1 (103665286): phosphatidate phosphatase LPIN1 isoform X2 [K15728; EC 3.1.3.4]
  LPIN3 (103669890): phosphatidate phosphatase LPIN3 isoform X1 [K15728; EC 3.1.3.4]
  CPT1B (103673998): carnitine O-palmitoyltransferase 1, muscle isoform [K19523; EC 2.3.1.21]
  CPT1C (103657260): carnitine O-palmitoyltransferase 1, brain isoform isoform X1 [K19524; EC 2.3.1.21]
  NOX4 (103675380): NADPH oxidase 4 [K21423; EC 1.6.3.-]
